Regulon: F775_13960 targets
Species: Aegilops tauschii
Database: PlantRegMap
Method: promoter scan with the factor's binding motif, no further support

Genes with the motif in their promoter (456):
EPlATAG00000000017, EPlATAG00000000022, EPlATAG00000000117, EPlATAG00000000354, EPlATAG00000000389, EPlATAG00000000477, EPlATAG00000000783, EPlATAG00000000784, EPlATAG00000001000, EPlATAG00000001038, EPlATAG00000001051, EPlATAG00000001101, EPlATAG00000001153, EPlATAG00000001161, EPlATAG00000001317, EPlATAG00000001558, EPlATAG00000001678, EPlATAG00000001702, EPlATAG00000001732, EPlATAG00000001763, EPlATAG00000001896, EPlATAG00000001904, EPlATAG00000001933, EPlATAG00000002002, EPlATAG00000002034,
EPlATAG00000002189, EPlATAG00000002196, EPlATAG00000002244, EPlATAG00000002313, EPlATAG00000002467, EPlATAG00000002514, EPlATAG00000002684, EPlATAG00000002737, EPlATAG00000002921, EPlATAG00000003026, EPlATAG00000010037, EPlATAG00000010080, F775_00051, F775_00056, F775_00137, F775_00187, F775_00211, F775_00274, F775_00299, F775_00340, F775_00401, F775_00486, F775_00590, F775_00604, F775_00673,
F775_00706, F775_00709, F775_00718, F775_00755, F775_01020, F775_01089, F775_01090, F775_01117, F775_01122, F775_01146, F775_01202, F775_01223, F775_01354, F775_01560, F775_01896, F775_01941, F775_02038, F775_02044, F775_02084, F775_02278, F775_02292, F775_02388, F775_02436, F775_02464, F775_02508,
F775_02559, F775_02638, F775_02674, F775_02680, F775_02800, F775_02962, F775_03152, F775_03170, F775_03361, F775_03397, F775_03420, F775_03424, F775_03430, F775_03603, F775_03621, F775_03622, F775_03741, F775_03843, F775_03885, F775_03921, F775_03969, F775_03989, F775_04269, F775_04310, F775_04402,
F775_04422, F775_04466, F775_04631, F775_04658, F775_04700, F775_04953, F775_05031, F775_05048, F775_05084, F775_05162, F775_05218, F775_05299, F775_05390, F775_05477, F775_05488, F775_05522, F775_05523, F775_05569, F775_05619, F775_05627, F775_05670, F775_05842, F775_05866, F775_05870, F775_06082,
F775_06146, F775_06212, F775_06243, F775_06302, F775_06611, F775_06679, F775_06710, F775_06810, F775_07158, F775_07510, F775_07516, F775_07636, F775_07732, F775_07895, F775_07995, F775_08111, F775_08203, F775_08369, F775_08446, F775_08454, F775_08456, F775_08644, F775_08833, F775_08892, F775_08951,
F775_09264, F775_09443, F775_09506, F775_09551, F775_09646, F775_09863, F775_09911, F775_09938, F775_10007, F775_10159, F775_10170, F775_10469, F775_10544, F775_10582, F775_10682, F775_11090, F775_11207, F775_11465, F775_11479, F775_11548, F775_11673, F775_11674, F775_11781, F775_11785, F775_11802,
F775_11863, F775_12033, F775_12109, F775_12208, F775_12282, F775_12387, F775_12407, F775_12425, F775_12432, F775_12494, F775_12514, F775_12568, F775_12599, F775_12694, F775_12782, F775_12796, F775_13037, F775_13045, F775_13119, F775_13451, F775_13483, F775_13492, F775_13693, F775_13756, F775_13791,
F775_13796, F775_13939, F775_13981, F775_14026, F775_14113, F775_14203, F775_14221, F775_14333, F775_14410, F775_14510, F775_14525, F775_14536, F775_14838, F775_14860, F775_14912, F775_14953, F775_15217, F775_15309, F775_15375, F775_15514, F775_15974, F775_16051, F775_16111, F775_16124, F775_16126,
F775_16237, F775_16337, F775_16488, F775_16559, F775_16608, F775_16638, F775_16704, F775_16784, F775_16943, F775_16949, F775_16961, F775_16998, F775_17235, F775_17236, F775_17245, F775_17421, F775_17513, F775_17558, F775_17562, F775_17601, F775_17628, F775_17631, F775_17688, F775_17976, F775_18161,
F775_18239, F775_18268, F775_18461, F775_18637, F775_18781, F775_18941, F775_19044, F775_19248, F775_19301, F775_19358, F775_19393, F775_19463, F775_19522, F775_19773, F775_19813, F775_19867, F775_19929, F775_20033, F775_20038, F775_20116, F775_20230, F775_20260, F775_20273, F775_20284, F775_20406,
F775_20468, F775_20716, F775_20798, F775_20866, F775_21044, F775_21297, F775_21338, F775_21354, F775_21362, F775_21364, F775_21549, F775_21603, F775_21613, F775_21649, F775_21935, F775_21946, F775_22033, F775_22213, F775_22557, F775_22600, F775_22607, F775_22677, F775_22752, F775_22790, F775_22847,
F775_23002, F775_23025, F775_23057, F775_23111, F775_23302, F775_23445, F775_23471, F775_23566, F775_23610, F775_23618, F775_23654, F775_23683, F775_23798, F775_23803, F775_23863, F775_23955, F775_24013, F775_24263, F775_24395, F775_24499, F775_24537, F775_24552, F775_24679, F775_24801, F775_24867,
F775_24959, F775_25025, F775_25227, F775_25362, F775_25369, F775_25416, F775_25451, F775_25463, F775_25559, F775_25708, F775_25786, F775_25810, F775_25828, F775_26138, F775_26171, F775_26201, F775_26412, F775_26686, F775_26701, F775_26721, F775_26780, F775_26985, F775_27140, F775_27348, F775_27376,
F775_27406, F775_27439, F775_27601, F775_27618, F775_27726, F775_27795, F775_27958, F775_28100, F775_28147, F775_28258, F775_28275, F775_28319, F775_28334, F775_28368, F775_28370, F775_28372, F775_28423, F775_28434, F775_28453, F775_28749, F775_28839, F775_28933, F775_29019, F775_29103, F775_29182,
F775_29516, F775_29610, F775_29667, F775_29720, F775_29759, F775_29990, F775_30006, F775_30028, F775_30087, F775_30121, F775_30205, F775_30279, F775_30281, F775_30309, F775_30318, F775_30461, F775_30613, F775_30648, F775_30891, F775_30945, F775_30972, F775_30985, F775_31049, F775_31051, F775_31052,
F775_31164, F775_31169, F775_31177, F775_31244, F775_31382, F775_31722, F775_31805, F775_31843, F775_31911, F775_32039, F775_32243, F775_32264, F775_32270, F775_32274, F775_32287, F775_32293, F775_32329, F775_32331, F775_32663, F775_32891, F775_32900, F775_33037, F775_33095, F775_33187, F775_33236,
F775_33281, F775_33302, F775_42257, F775_42264, F775_42288, F775_42560, F775_42561, F775_42730, F775_42755, F775_43148, F775_43188, F775_43203, F775_43275, F775_43289, F775_43298, F775_43303, F775_43333, F775_43406, F775_43415, F775_43436, F775_43526, F775_43950, F775_43957, F775_43970, F775_44019,
F775_44074, F775_52120, F775_52156, F775_52333, F775_52414, F775_52510
